# Histidine metabolism - Caldisphaera lagunensis
KEGG pathway clg00340
Organism: Caldisphaera lagunensis (Prokaryotes > Archaea > Thermoproteota > Caldisphaera)
Projected from a reference pathway through KEGG orthologs, so not all of it need apply to this organism.
Class: Metabolism > Amino acid metabolism

Histidine degradation, histidine => N-formiminoglutamate => glutamate (module M00045, partly present):
1. L-Histidine => Urocanate. L-Histidine <=> Urocanate + Ammonia (R01168, EC 4.3.1.3). Catalysed by histidine ammonia-lyase: Calag_0078.
2. Urocanate => 4-Imidazolone-5-propanoate. 4-Imidazolone-5-propanoate <=> Urocanate + H2O (R02914, EC 4.2.1.49). Catalysed by urocanate hydratase: Calag_0077.
3. 4-Imidazolone-5-propanoate => N-Formimino-L-glutamate. 4-Imidazolone-5-propanoate + H2O <=> N-Formimino-L-glutamate (R02288, EC 3.5.2.7). Catalysed by imidazolonepropionase: Calag_0072.
4. N-Formimino-L-glutamate => N-Formyl-L-glutamate. Reaction R02286. No gene is listed for this step.
5. N-Formyl-L-glutamate => L-Glutamate. Reaction R00525. No gene is listed for this step.
